EMBL GEMs Salinicola socius SMB35: Fatty Acid Degradation
Organism: Salinicola socius SMB35
3 reactions and 4 genes.
The model file names no subsystems; reactions are grouped by the subsystem or pathway that their identifiers have in BiGG, VMH, KEGG or MetaCyc, so a group may be only a fragment of its pathway.

reaction | equation | compartment | EC | gene rule | PMID
ACOAD1: Acyl-CoA dehydrogenase (butanoyl-CoA) | Crotonoyl-CoA + H+ + NADH => Butanoyl-CoA + NAD+ | cytosol | 1.3.99.2 | WP_075570255.1 | -
ACOAD2: Acyl-CoA dehydrogenase (hexanoyl-CoA) | H+ + Trans-Hex-2-enoyl-CoA + NADH => Hexanoyl-CoA (n-C6:0CoA) + NAD+ | cytosol | 1.3.1.44 | WP_075570255.1 or WP_075570779.1 | -
FACOAL140: Fatty acid  CoA ligase  tetradecanoate | ATP + CoA + Tetradecanoate (n-C14:0) => AMP + Diphosphate + Tetradecanoyl-CoA (n-C14:0CoA) | cytosol | - | WP_075569625.1 or WP_075571328.1 | -